3-deoxy-D-manno-octulosonate biosynthesis in Bartonella rattimassiliensis 15908

Class: Carbohydrate biosynthesis. Proteins placed by automatic annotation (unreviewed entries).

Sub-pathway: 3-deoxy-D-manno-octulosonate from D-ribulose 5-phosphate
Step 2 of 3: 3-deoxy-8-phosphooctulonate synthase (EC 2.5.1.55). Genes: kdsA (MCY_00806, J1JN25)
  D-arabinose 5-phosphate + phosphoenolpyruvate + H2O = 3-deoxy-alpha-D-manno-2-octulosonate-8-phosphate + phosphate [RHEA:14053]
